One subsystem of AGORA2 Bacteroides barnesiae DSM 18169 JCM 13652, a genome-scale metabolic model of Bacteroides barnesiae DSM 18169 JCM 13652, version 2.01: 4 reactions and 7 genes.

1. 2-oxo-hept-3-ene-1,7-dioate hydratase, EC 4.2.1.-
   2-Oxohept-3-ene-1,7-dioate + Water → 2,4-Dihydroxyhept-2-enedioate  (cytosol)
   Genes: C510_RS16255

2. prephenate dehydrogenase, EC 1.3.1.12
   Nicotinamide adenine dinucleotide + Prephenate → 3-(4-hydroxyphenyl)pyruvate + Carbon dioxide + Nicotinamide adenine dinucleotide - reduced  (cytosol)
   Genes: C510_RS0114940

3. Tyrosine Transaminase, EC 2.6.1.1, 2.6.1.5, 2.6.1.57, 2.6.1.9
   2-Oxoglutarate + L-tyrosine ⇌ 3-(4-hydroxyphenyl)pyruvate + L-glutamate  (cytosol)
   Genes: (C510_RS0111210 or C510_RS0105625 or C510_RS0114950 or C510_RS0108700) or C510_RS0114950 or (unknown gene and hisC [C510_RS0102585])

4. PrephenateNADP+ oxidoreductase(decarboxylating), EC 1.3.1.13
   Nicotinamide adenine dinucleotide phosphate + Prephenate → 3-(4-hydroxyphenyl)pyruvate + Carbon dioxide + Nicotinamide adenine dinucleotide phosphate - reduced  (cytosol)
   Genes: C510_RS0114940

Genes: C510_RS16255, C510_RS0114940, C510_RS0111210, C510_RS0105625, C510_RS0114950, C510_RS0108700, hisC

Subsystem: Tyrosine metabolism